A KEGG organism pathway
Organism: Methylocystis hydrogenophila (Prokaryotes > Bacteria > Alphaproteobacteria > Methylocystis)
Projected from a reference pathway through KEGG orthologs, so not all of it need apply to this organism.

Reactions
- UDP-N-acetyl-alpha-D-glucosamine => UDP-N-acetyl-3-(1-carboxyvinyl)-D-glucosamine. Phosphoenolpyruvate + UDP-N-acetyl-alpha-D-glucosamine <=> UDP-N-acetyl-3-(1-carboxyvinyl)-D-glucosamine + Orthophosphate (R00660, EC 2.5.1.7). Catalysed by UDP-N-acetylglucosamine 1-carboxyvinyltransferase: murA (BN69_1087).
- UDP-N-acetyl-3-(1-carboxyvinyl)-D-glucosamine => UDP-N-acetylmuramate. UDP-N-acetylmuramate + NAD+ <=> UDP-N-acetyl-3-(1-carboxyvinyl)-D-glucosamine + NADH + H+ (R03191, EC 1.3.1.98). Catalysed by UDP-N-acetylmuramate dehydrogenase: murB (BN69_0673).
- UDP-N-acetylmuramate => UDP-N-acetylmuramoyl-L-alanine. ATP + UDP-N-acetylmuramate + L-Alanine <=> ADP + Orthophosphate + UDP-N-acetylmuramoyl-L-alanine (R03193, EC 6.3.2.8). Catalysed by UDP-N-acetylmuramate--alanine ligase: murC (BN69_0676).
- UDP-N-acetylmuramoyl-L-alanine => UDP-N-acetylmuramoyl-L-alanyl-D-glutamate. ATP + UDP-N-acetylmuramoyl-L-alanine + D-Glutamate <=> ADP + Orthophosphate + UDP-N-acetylmuramoyl-L-alanyl-D-glutamate (R02783, EC 6.3.2.9). Catalysed by UDP-N-acetylmuramoylalanine--D-glutamate ligase: murD (BN69_0679).
- UDP-N-acetylmuramoyl-L-alanyl-gamma-D-glutamyl-L-lysine + D-Alanyl-D-alanine => UDPMurNAc(oyl-L-Ala-D-gamma-Glu-L-Lys-D-Ala-D-Ala). ATP + UDP-N-acetylmuramoyl-L-alanyl-gamma-D-glutamyl-L-lysine + D-Alanyl-D-alanine <=> ADP + Orthophosphate + UDPMurNAc(oyl-L-Ala-D-gamma-Glu-L-Lys-D-Ala-D-Ala) (R04573, EC 6.3.2.10). Catalysed by UDP-N-acetylmuramoyl-tripeptide--D-alanyl-D-alanine ligase: BN69_0681.
- UDPMurNAc(oyl-L-Ala-D-gamma-Glu-L-Lys-D-Ala-D-Ala) + di-trans,poly-cis-Undecaprenyl phosphate => MurAc(oyl-L-Ala-D-gamma-Glu-L-Lys-D-Ala-D-Ala)-diphospho-undecaprenol. UDPMurNAc(oyl-L-Ala-D-gamma-Glu-L-Lys-D-Ala-D-Ala) + di-trans,poly-cis-Undecaprenyl phosphate <=> UMP + MurAc(oyl-L-Ala-D-gamma-Glu-L-Lys-D-Ala-D-Ala)-diphospho-undecaprenol (R05629, EC 2.7.8.13). Catalysed by phospho-N-acetylmuramoyl-pentapeptide-transferase: BN69_0680.
- MurAc(oyl-L-Ala-D-gamma-Glu-L-Lys-D-Ala-D-Ala)-diphospho-undecaprenol => Undecaprenyl-diphospho-N-acetylmuramoyl-(N-acetylglucosamine)-L-alanyl-gamma-D-glutamyl-L-lysyl-D-alanyl-D-alanine. MurAc(oyl-L-Ala-D-gamma-Glu-L-Lys-D-Ala-D-Ala)-diphospho-undecaprenol + UDP-N-acetyl-alpha-D-glucosamine <=> Undecaprenyl-diphospho-N-acetylmuramoyl-(N-acetylglucosamine)-L-alanyl-gamma-D-glutamyl-L-lysyl-D-alanyl-D-alanine + UDP (R05662, EC 2.4.1.227). Catalysed by UDP-N-acetylglucosamine--N-acetylmuramyl-(pentapeptide) pyrophosphoryl-undecaprenol N-acetylglucosamine transferase: murG (BN69_0677).
- UDP-N-acetylmuramoyl-L-alanyl-D-glutamate => UDP-N-acetylmuramoyl-L-alanyl-gamma-D-glutamyl-meso-2,6-diaminopimelate. ATP + UDP-N-acetylmuramoyl-L-alanyl-D-glutamate + meso-2,6-Diaminoheptanedioate <=> ADP + Orthophosphate + UDP-N-acetylmuramoyl-L-alanyl-gamma-D-glutamyl-meso-2,6-diaminopimelate (R02788, EC 6.3.2.13). Catalysed by UDP-N-acetylmuramoyl-L-alanyl-D-glutamate--2,6-diaminopimelate ligase: BN69_0682.
- UDP-N-acetylmuramoyl-L-alanyl-gamma-D-glutamyl-meso-2,6-diaminopimelate + D-Alanyl-D-alanine => UDP-N-acetylmuramoyl-L-alanyl-D-glutamyl-6-carboxy-L-lysyl-D-alanyl-D-alanine. ATP + UDP-N-acetylmuramoyl-L-alanyl-gamma-D-glutamyl-meso-2,6-diaminopimelate + D-Alanyl-D-alanine <=> ADP + Orthophosphate + UDP-N-acetylmuramoyl-L-alanyl-D-glutamyl-6-carboxy-L-lysyl-D-alanyl-D-alanine (R04617, EC 6.3.2.10). Catalysed by UDP-N-acetylmuramoyl-tripeptide--D-alanyl-D-alanine ligase: BN69_0681.
- UDP-N-acetylmuramoyl-L-alanyl-D-glutamyl-6-carboxy-L-lysyl-D-alanyl-D-alanine + di-trans,poly-cis-Undecaprenyl phosphate => Undecaprenyl-diphospho-N-acetylmuramoyl-L-alanyl-D-glutamyl-meso-2,6-diaminopimeloyl-D-alanyl-D-alanine. UDP-N-acetylmuramoyl-L-alanyl-D-glutamyl-6-carboxy-L-lysyl-D-alanyl-D-alanine + di-trans,poly-cis-Undecaprenyl phosphate <=> UMP + Undecaprenyl-diphospho-N-acetylmuramoyl-L-alanyl-D-glutamyl-meso-2,6-diaminopimeloyl-D-alanyl-D-alanine (R05630, EC 2.7.8.13). Catalysed by phospho-N-acetylmuramoyl-pentapeptide-transferase: BN69_0680.
- Undecaprenyl-diphospho-N-acetylmuramoyl-L-alanyl-D-glutamyl-meso-2,6-diaminopimeloyl-D-alanyl-D-alanine => Undecaprenyl-diphospho-N-acetylmuramoyl-(N-acetylglucosamine)-L-alanyl-D-glutamyl-meso-2,6-diaminopimeloyl-D-alanyl-D-alanine. Undecaprenyl-diphospho-N-acetylmuramoyl-L-alanyl-D-glutamyl-meso-2,6-diaminopimeloyl-D-alanyl-D-alanine + UDP-N-acetyl-alpha-D-glucosamine <=> Undecaprenyl-diphospho-N-acetylmuramoyl-(N-acetylglucosamine)-L-alanyl-D-glutamyl-meso-2,6-diaminopimeloyl-D-alanyl-D-alanine + UDP (R05032, EC 2.4.1.227). Catalysed by UDP-N-acetylglucosamine--N-acetylmuramyl-(pentapeptide) pyrophosphoryl-undecaprenol N-acetylglucosamine transferase: murG.
- UDP-N-acetyl-3-(1-carboxyvinyl)-D-glucosamine => UDP-N-acetylmuramate. UDP-N-acetylmuramate + NADP+ <=> UDP-N-acetyl-3-(1-carboxyvinyl)-D-glucosamine + NADPH + H+ (R03192, EC 1.3.1.98). Catalysed by UDP-N-acetylmuramate dehydrogenase: murB.
- D-Alanine <=> D-Alanyl-D-alanine. ATP + 2 D-Alanine <=> ADP + Orthophosphate + D-Alanyl-D-alanine (R01150, EC 6.3.2.4). Catalysed by D-alanine-D-alanine ligase: ddl (BN69_0672).
- trans,trans-Farnesyl diphosphate => di-trans,poly-cis-Undecaprenyl diphosphate. trans,trans-Farnesyl diphosphate + 8 Isopentenyl diphosphate <=> di-trans,poly-cis-Undecaprenyl diphosphate + 8 Diphosphate (R06447, EC 2.5.1.31). Catalysed by undecaprenyl diphosphate synthase: BN69_3138.
- di-trans,poly-cis-Undecaprenyl diphosphate => di-trans,poly-cis-Undecaprenyl phosphate. di-trans,poly-cis-Undecaprenyl diphosphate + H2O <=> di-trans,poly-cis-Undecaprenyl phosphate + Orthophosphate (R05627, EC 3.6.1.27). Catalysed by undecaprenyl-diphosphatase: BN69_1952.

Other genes on the map
- BN69_0784: Penicillin-binding protein, 1A family [K05366; EC 2.4.99.28, 3.4.16.4]
- BN69_1471: Penicillin-binding protein, 1A family [K05366; EC 2.4.99.28, 3.4.16.4]
- BN69_1977: Penicillin-binding protein, 1A family [K05366; EC 2.4.99.28, 3.4.16.4]
- BN69_1082: Glycosyl transferase family 51/putative penicillin-binding protein [K05367; EC 2.4.99.28]
- BN69_0678: Cell division protein FtsW [K03588; EC 2.4.99.28]
- BN69_0683: Peptidoglycan glycosyltransferase [K03587; EC 3.4.16.4]
- BN69_0273: Serine-type D-Ala-D-Ala carboxypeptidase [K07258; EC 3.4.16.4]

This pathway is Peptidoglycan biosynthesis - Methylocystis hydrogenophila.
KEGG pathway msc00550
Class: Metabolism > Glycan biosynthesis and metabolism

Peptidoglycan is a macromolecule made of long aminosugar strands cross-linked by short peptides. It forms the cell wall in bacteria surrounding the cytoplasmic membrane. The glycan strands are typically comprised of repeating N-acetylglucosamine (GlcNAc) and N-acetylmuramic acid (MurNAc) disaccharides. Each MurNAc is linked to a peptide of three to five amino acid residues. Disaccharide subunits are first assembled on the cytoplasmic side of the bacterial membrane on a polyisoprenoid anchor (lipid I and II). Polymerization of disaccharide subunits by transglycosylases and cross-linking of glycan strands by transpeptidases occur on the other side of the membrane. Bacterial cell wall biosynthesis inhibitors form a major class of antibiotics.
